Transport, periplasmatic in Neisseria cinerea ATCC 14685 (part 2 of 2)
Subsystem of AGORA2 Neisseria cinerea ATCC 14685, a genome-scale metabolic model of Neisseria cinerea ATCC 14685, version 2.01. It holds 246 reactions.
Reactions are grouped by the subsystem they have in other AGORA2 strains.

reaction | equation | compartment | EC | gene rule | PMID
H2O Transport via Diffusion, periplasmatic | H2O [periplasm] <-> H2O [cytoplasm] | several | - | - | -
Hexadecanoate (n-C16:0) diffusion extracellular to periplasm | Hexadecanoate (n-C16:0) [extracellular] <-> Hexadecanoate (n-C16:0) [periplasm] | several | - | - | -
Hexadecanoate transport via proton symport, periplasmatic | H+ [periplasm] + Hexadecanoate (n-C16:0) [periplasm] -> H+ [cytoplasm] + Hexadecanoate (n-C16:0) [cytoplasm] | several | - | - | -
L-histidine diffusion extracellular to periplasm | L-histidine [extracellular] <-> L-histidine [periplasm] | several | - | - | -
L-histidine reversible transport via proton symport, periplasmatic | H+ [periplasm] + L-histidine [periplasm] <-> H+ [cytoplasm] + L-histidine [cytoplasm] | several | - | - | -
Hypoxanthine diffusion extracellular to periplasm | Hypoxanthine [extracellular] <-> Hypoxanthine [periplasm] | several | - | - | -
Hypoxanthine transport irreversible, periplasmatic | Hypoxanthine [periplasm] -> Hypoxanthine [cytoplasm] | several | - | - | -
proton diffusion extracellular to periplasm | H+ [extracellular] <-> H+ [periplasm] | several | - | - | -
L-isoleucine diffusion extracellular to periplasm | L-isoleucine [extracellular] <-> L-isoleucine [periplasm] | several | - | - | -
L-isoleucine reversible transport via proton symport, periplasmatic | H+ [periplasm] + L-isoleucine [periplasm] <-> H+ [cytoplasm] + L-isoleucine [cytoplasm] | several | - | - | -
Transport of L-Isoleucine  via Sodium Symport, periplasmatic | L-isoleucine [periplasm] + Sodium [periplasm] -> L-isoleucine [cytoplasm] + Sodium [cytoplasm] | several | - | - | -
D-lactate diffusion extracellular to periplasm | D-lactate [extracellular] <-> D-lactate [periplasm] | several | - | - | -
D-Lactate Transport via Proton Symport, periplasmatic | H+ [periplasm] + D-lactate [periplasm] <-> H+ [cytoplasm] + D-lactate [cytoplasm] | several | - | - | -
L-lactate diffusion extracellular to periplasm | L-lactate [extracellular] <-> L-lactate [periplasm] | several | - | - | -
L-Lactate Reversible Transport via Proton Symport, periplasmatic | H+ [periplasm] + L-lactate [periplasm] <-> H+ [cytoplasm] + L-lactate [cytoplasm] | several | - | - | -
L-leucine diffusion extracellular to periplasm | L-leucine [extracellular] <-> L-leucine [periplasm] | several | - | - | -
L-leucine reversible transport via proton symport, periplasmatic | H+ [periplasm] + L-leucine [periplasm] <-> H+ [cytoplasm] + L-leucine [cytoplasm] | several | - | - | -
Transport of L-Leucine via Sodium Symport, periplasmatic | L-leucine [periplasm] + Sodium [periplasm] -> L-leucine [cytoplasm] + Sodium [cytoplasm] | several | - | - | -
Maltose diffusion extracellular to periplasm | Maltose [extracellular] <-> Maltose [periplasm] | several | - | - | -
maltose transport via PEP:Pyr PTS, periplasmatic | Maltose [periplasm] + Phosphoenolpyruvate [cytoplasm] -> Maltose 6-phosphate [cytoplasm] + Pyruvate [cytoplasm] | several | - | - | -
(S)-malate(2-) diffusion extracellular to periplasm | L-malate [extracellular] <-> L-malate [periplasm] | several | - | - | -
L-malate reversible transport via proton symport, periplasmatic | H+ [periplasm] + L-malate [periplasm] <-> H+ [cytoplasm] + L-malate [cytoplasm] | several | - | - | -
D-Mannose diffusion extracellular to periplasm | D-Mannose [extracellular] <-> D-Mannose [periplasm] | several | - | - | -
D-mannose transport via PEP:Pyr PTS, periplasmatic | D-Mannose [periplasm] + Phosphoenolpyruvate [cytoplasm] -> D-Mannose 6-phosphate [cytoplasm] + Pyruvate [cytoplasm] | several | - | - | -
methanol diffusion extracellular to periplasm | methanol [extracellular] <-> methanol [periplasm] | several | - | - | -
Methanol Diffusion, periplasmatic | methanol [periplasm] <-> methanol [cytoplasm] | several | - | - | -
L-methionyl-L-alanine diffusion extracellular to periplasm | L-methionyl-L-alanine [extracellular] <-> L-methionyl-L-alanine [periplasm] | several | - | - | -
L-methionyl-L-alanine transport via ABC system, periplasmatic | ATP [cytoplasm] + H2O [cytoplasm] + L-methionyl-L-alanine [periplasm] -> ADP [cytoplasm] + H+ [cytoplasm] + L-methionyl-L-alanine [cytoplasm] + phosphate [cytoplasm] | several | - | - | -
L-methionine-R-sulfoxide diffusion extracellular to periplasm | L-methionine-R-sulfoxide [extracellular] <-> L-methionine-R-sulfoxide [periplasm] | several | - | - | -
L-methionine R-oxide transport via ABC system, periplasmatic | ATP [cytoplasm] + H2O [cytoplasm] + L-methionine-R-sulfoxide [periplasm] -> ADP [cytoplasm] + H+ [cytoplasm] + L-methionine-R-sulfoxide [cytoplasm] + phosphate [cytoplasm] | several | - | - | -
L-Methionine Sulfoxide diffusion extracellular to periplasm | L-Methionine Sulfoxide [extracellular] <-> L-Methionine Sulfoxide [periplasm] | several | - | - | -
L-methionine S-oxide transport via ABC system, periplasmatic | ATP [cytoplasm] + H2O [cytoplasm] + L-Methionine Sulfoxide [periplasm] -> ADP [cytoplasm] + H+ [cytoplasm] + L-Methionine Sulfoxide [cytoplasm] + phosphate [cytoplasm] | several | - | - | -
D-Methionine diffusion extracellular to periplasm | D-Methionine [extracellular] <-> D-Methionine [periplasm] | several | - | - | -
D-methionine transport via ABC system, periplasmatic | ATP [cytoplasm] + H2O [cytoplasm] + D-Methionine [periplasm] -> ADP [cytoplasm] + H+ [cytoplasm] + D-Methionine [cytoplasm] + phosphate [cytoplasm] | several | - | - | -
L-methionine diffusion extracellular to periplasm | L-methionine [extracellular] <-> L-methionine [periplasm] | several | - | - | -
L-methionine transport via ABC system, periplasmatic | ATP [cytoplasm] + H2O [cytoplasm] + L-methionine [periplasm] -> ADP [cytoplasm] + H+ [cytoplasm] + L-methionine [cytoplasm] + phosphate [cytoplasm] | several | - | - | -
magnesium diffusion extracellular to periplasm | magnesium [extracellular] <-> magnesium [periplasm] | several | - | - | -
magnesium transport via ABC system, periplasmatic | ATP [cytoplasm] + H2O [cytoplasm] + magnesium [periplasm] -> ADP [cytoplasm] + H+ [cytoplasm] + magnesium [cytoplasm] + phosphate [cytoplasm] | several | - | - | -
magnesium transport in/out via permease (no H+), periplasmatic | magnesium [cytoplasm] <-> magnesium [periplasm] | several | - | - | -
Menaquinone Secretion/ Uptake (Menaquinone 8), periplasmatic | Menaquinone 8 [cytoplasm] <-> Menaquinone 8 [periplasm] | several | - | - | -
Menaquinone 8 diffusion extracellular to periplasm | Menaquinone 8 [extracellular] <-> Menaquinone 8 [periplasm] | several | - | - | -
Mn2+ diffusion extracellular to periplasm | Mn2+ [extracellular] <-> Mn2+ [periplasm] | several | - | - | -
manganese transport in via proton symport, periplasmatic | H+ [periplasm] + Mn2+ [periplasm] -> H+ [cytoplasm] + Mn2+ [cytoplasm] | several | - | - | -
D-Mannitol diffusion extracellular to periplasm | D-Mannitol [extracellular] <-> D-Mannitol [periplasm] | several | - | - | -
mannitol transport via PEP:Pyr PTS, periplasmatic | D-Mannitol [periplasm] + Phosphoenolpyruvate [cytoplasm] -> D-Mannitol 1-phosphate [cytoplasm] + Pyruvate [cytoplasm] | several | - | - | -
Nitrous oxide diffusion extracellular to periplasm | Nitrous oxide [extracellular] <-> Nitrous oxide [periplasm] | several | - | - | -
Nitrogen diffusion extracellular to periplasm | Nitrogen [extracellular] <-> Nitrogen [periplasm] | several | - | - | -
Sodium diffusion extracellular to periplasm | Sodium [extracellular] <-> Sodium [periplasm] | several | - | - | -
Nicotinic acid transport by proton symport reversible, periplasmatic | H+ [cytoplasm] + Nicotinate [cytoplasm] <-> H+ [periplasm] + Nicotinate [periplasm] | several | - | - | -
Nicotinate diffusion extracellular to periplasm | Nicotinate [extracellular] <-> Nicotinate [periplasm] | several | - | - | -
Sodium Proton Antiporter (H:Na Is 1:1), periplasmatic | H+ [periplasm] + Sodium [cytoplasm] <-> H+ [cytoplasm] + Sodium [periplasm] | several | - | - | -
Nitrosochloramphenicol diffusion extracellular to periplasm | Nitrosochloramphenicol [extracellular] <-> Nitrosochloramphenicol [periplasm] | several | - | - | -
Nitrosochloramphenicol transport, reversible, hypothetical reaction, periplasmatic | Nitrosochloramphenicol [periplasm] <-> Nitrosochloramphenicol [cytoplasm] | several | - | - | -
Transport of Ammonium ion, periplasmatic | Ammonium [periplasm] <-> Ammonium [cytoplasm] | several | - | - | -
Ammonium diffusion extracellular to periplasm | Ammonium [extracellular] <-> Ammonium [periplasm] | several | - | - | -
Nitrite diffusion extracellular to periplasm | Nitrite [extracellular] <-> Nitrite [periplasm] | several | - | - | -
Nitrate diffusion extracellular to periplasm | Nitrate [extracellular] <-> Nitrate [periplasm] | several | - | - | -
Nitric oxide diffusion extracellular to periplasm | Nitric oxide [extracellular] <-> Nitric oxide [periplasm] | several | - | - | -
Nitrazepam, Benzalin, Neozepam diffusion extracellular to periplasm | Nitrazepam, Benzalin, Neozepam [extracellular] <-> Nitrazepam, Benzalin, Neozepam [periplasm] | several | - | - | -
Nitrazepam transport, reversible, hypothetical reaction, periplasmatic | Nitrazepam, Benzalin, Neozepam [periplasm] <-> Nitrazepam, Benzalin, Neozepam [cytoplasm] | several | - | - | -
O2 diffusion extracellular to periplasm | O2 [extracellular] <-> O2 [periplasm] | several | - | - | -
O2 Transport (Diffusion), periplasmatic | O2 [periplasm] <-> O2 [cytoplasm] | several | - | - | -
octadecanoate (n-C18:0) diffusion extracellular to periplasm | octadecanoate (n-C18:0) [extracellular] <-> octadecanoate (n-C18:0) [periplasm] | several | - | - | -
Octadecanoate transport via proton symport, periplasmatic | H+ [periplasm] + octadecanoate (n-C18:0) [periplasm] -> H+ [cytoplasm] + octadecanoate (n-C18:0) [cytoplasm] | several | - | - | -
Ornithine diffusion extracellular to periplasm | Ornithine [extracellular] <-> Ornithine [periplasm] | several | - | - | -
orntithine reversible transport in via proton symport, periplasmatic | H+ [periplasm] + Ornithine [periplasm] <-> H+ [cytoplasm] + Ornithine [cytoplasm] | several | - | - | -
Protoheme diffusion extracellular to periplasm | Protoheme [extracellular] <-> Protoheme [periplasm] | several | - | - | -
Heme transport via ABC system, periplasmatic | ATP [cytoplasm] + H2O [cytoplasm] + Protoheme [periplasm] -> ADP [cytoplasm] + H+ [cytoplasm] + Protoheme [cytoplasm] + phosphate [cytoplasm] | several | - | - | -
L-phenylalanine diffusion extracellular to periplasm | L-phenylalanine [extracellular] <-> L-phenylalanine [periplasm] | several | - | - | -
Pimelate diffusion extracellular to periplasm | Pimelate [extracellular] <-> Pimelate [periplasm] | several | - | - | -
pimelate transport via diffusion, reversible, periplasmatic | Pimelate [periplasm] <-> Pimelate [cytoplasm] | several | - | - | -
Transport of Orthophosphate, periplasmatic | H+ [periplasm] + phosphate [periplasm] <-> H+ [cytoplasm] + phosphate [cytoplasm] | several | - | - | -
hydrogenphosphate diffusion extracellular to periplasm | phosphate [extracellular] <-> phosphate [periplasm] | several | - | - | -
(R)-Pantothenate diffusion extracellular to periplasm | (R)-Pantothenate [extracellular] <-> (R)-Pantothenate [periplasm] | several | - | - | -
Pantothenate sodium symporter, periplasmatic | Sodium [periplasm] + (R)-Pantothenate [periplasm] -> Sodium [cytoplasm] + (R)-Pantothenate [cytoplasm] | several | - | - | -
Diphosphate export via proton symport, periplasmatic | H+ [cytoplasm] + Diphosphate [cytoplasm] -> H+ [periplasm] + Diphosphate [periplasm] | several | - | - | -
Diphosphate diffusion extracellular to periplasm | Diphosphate [extracellular] <-> Diphosphate [periplasm] | several | - | - | -
L-proline diffusion extracellular to periplasm | L-proline [extracellular] <-> L-proline [periplasm] | several | - | - | -
Na+/Proline-L Symporter, periplasmatic | Sodium [periplasm] + L-proline [periplasm] -> Sodium [cytoplasm] + L-proline [cytoplasm] | several | - | - | -
Putrescine diffusion extracellular to periplasm | Putrescine [extracellular] <-> Putrescine [periplasm] | several | - | - | -
Putrescine-ABC transport, periplasmatic | ATP [cytoplasm] + H2O [cytoplasm] + Putrescine [periplasm] -> ADP [cytoplasm] + H+ [cytoplasm] + phosphate [cytoplasm] + Putrescine [cytoplasm] | several | 3.6.3.31 | - | -
Pyridoxamine diffusion extracellular to periplasm | Pyridoxamine [extracellular] <-> Pyridoxamine [periplasm] | several | - | - | -
Pyridoxamine transport via ECF transporter, periplasmatic | ATP [cytoplasm] + H2O [cytoplasm] + Pyridoxamine [periplasm] -> ADP [cytoplasm] + H+ [cytoplasm] + phosphate [cytoplasm] + Pyridoxamine [cytoplasm] | several | - | - | -
Pyridoxine diffusion extracellular to periplasm | Pyridoxine [extracellular] <-> Pyridoxine [periplasm] | several | - | - | -
Pyridoxine transport via ECF transporter, periplasmatic | ATP [cytoplasm] + H2O [cytoplasm] + Pyridoxine [periplasm] -> ADP [cytoplasm] + H+ [cytoplasm] + phosphate [cytoplasm] + Pyridoxine [cytoplasm] | several | - | - | -
Pyridoxal diffusion extracellular to periplasm | Pyridoxal [extracellular] <-> Pyridoxal [periplasm] | several | - | - | -
Pyridoxal transport via ECF transporter, periplasmatic | ATP [cytoplasm] + H2O [cytoplasm] + Pyridoxal [periplasm] -> ADP [cytoplasm] + H+ [cytoplasm] + phosphate [cytoplasm] + Pyridoxal [cytoplasm] | several | - | - | -
Ubiquinone-8 uptake via ABC transporter, periplasmatic | ATP [cytoplasm] + H2O [cytoplasm] + Ubiquinone-8 [periplasm] -> ADP [cytoplasm] + H+ [cytoplasm] + phosphate [cytoplasm] + Ubiquinone-8 [cytoplasm] | several | - | - | -
Ubiquinone-8 diffusion extracellular to periplasm | Ubiquinone-8 [extracellular] <-> Ubiquinone-8 [periplasm] | several | - | - | -
Salicin diffusion extracellular to periplasm | Salicin [extracellular] <-> Salicin [periplasm] | several | - | - | -
salicin transport via PEP:Pyr PTS, periplasmatic | Phosphoenolpyruvate [cytoplasm] + Salicin [periplasm] -> Pyruvate [cytoplasm] + Salicin 6-phosphate [cytoplasm] | several | - | - | -
D-glucitol diffusion extracellular to periplasm | D-glucitol [extracellular] <-> D-glucitol [periplasm] | several | - | - | -
D sorbitol transport via PEPPyr PTS, periplasmatic | Phosphoenolpyruvate [cytoplasm] + D-glucitol [periplasm] -> Pyruvate [cytoplasm] + D-Sorbitol 6-phosphate [cytoplasm] | several | - | - | -
Siroheme diffusion extracellular to periplasm | Siroheme [extracellular] <-> Siroheme [periplasm] | several | - | - | -
Siroheme transport via ABC system, periplasmatic | ATP [cytoplasm] + H2O [cytoplasm] + Siroheme [periplasm] -> ADP [cytoplasm] + H+ [cytoplasm] + phosphate [cytoplasm] + Siroheme [cytoplasm] | several | - | - | -
sulfate diffusion extracellular to periplasm | sulfate [extracellular] <-> sulfate [periplasm] | several | - | - | -
sulfate transport via ABC system, periplasmatic | ATP [cytoplasm] + H2O [cytoplasm] + sulfate [periplasm] -> ADP [cytoplasm] + H+ [cytoplasm] + phosphate [cytoplasm] + sulfate [cytoplasm] | several | 3.6.3.25 | - | -
Spermidine diffusion extracellular to periplasm | Spermidine [extracellular] <-> Spermidine [periplasm] | several | - | - | -
spermidine transport via ABC system, periplasmatic | ATP [cytoplasm] + H2O [cytoplasm] + Spermidine [periplasm] -> ADP [cytoplasm] + H+ [cytoplasm] + phosphate [cytoplasm] + Spermidine [cytoplasm] | several | 3.6.3.31 | - | -
Dopamine transport out via proton symport, periplasmatic | H+ [cytoplasm] + Serotonin [cytoplasm] -> H+ [periplasm] + Serotonin [periplasm] | several | - | - | -
serotonin(1+) diffusion extracellular to periplasm | Serotonin [extracellular] <-> Serotonin [periplasm] | several | - | - | -
Succinate diffusion extracellular to periplasm | Succinate [extracellular] <-> Succinate [periplasm] | several | - | - | -
succinate transport via proton symport, periplasmatic | H+ [periplasm] + Succinate [periplasm] <-> H+ [cytoplasm] + Succinate [cytoplasm] | several | - | - | -
Sucrose diffusion extracellular to periplasm | Sucrose [extracellular] <-> Sucrose [periplasm] | several | - | - | -
sucrose transport via PEP:Pyr PTS, periplasmatic | Phosphoenolpyruvate [cytoplasm] + Sucrose [periplasm] -> Pyruvate [cytoplasm] + Sucrose 6-phosphate [cytoplasm] | several | - | - | -
Taurine diffusion extracellular to periplasm | Taurine [extracellular] <-> Taurine [periplasm] | several | - | - | -
taurine transport via ABC system, periplasmatic | ATP [cytoplasm] + H2O [cytoplasm] + Taurine [periplasm] -> ADP [cytoplasm] + H+ [cytoplasm] + phosphate [cytoplasm] + Taurine [cytoplasm] | several | 3.6.3.36 | - | -
Thiamin diffusion extracellular to periplasm | Thiamin [extracellular] <-> Thiamin [periplasm] | several | - | - | -
thiamine transport via ABC system, periplasmatic | ATP [cytoplasm] + H2O [cytoplasm] + Thiamin [periplasm] -> ADP [cytoplasm] + H+ [cytoplasm] + phosphate [cytoplasm] + Thiamin [cytoplasm] | several | - | - | -
Trehalose diffusion extracellular to periplasm | Trehalose [extracellular] <-> Trehalose [periplasm] | several | - | - | -
trehalose transport via PEP:Pyr PTS, periplasmatic | Phosphoenolpyruvate [cytoplasm] + Trehalose [periplasm] -> Pyruvate [cytoplasm] + alpha,alpha-Trehalose 6-phosphate [cytoplasm] | several | 2.7.1.69 | - | -
L-tryptophan diffusion extracellular to periplasm | L-tryptophan [extracellular] <-> L-tryptophan [periplasm] | several | - | - | -
L-tryptophan reversible transport via proton symport, periplasmatic | H+ [periplasm] + L-tryptophan [periplasm] <-> H+ [cytoplasm] + L-tryptophan [cytoplasm] | several | - | - | -
Tryptamine transport out via proton symport, periplasmatic | H+ [cytoplasm] + Tryptamine [cytoplasm] -> H+ [periplasm] + Tryptamine [periplasm] | several | - | - | -
Tryptamine diffusion extracellular to periplasm | Tryptamine [extracellular] <-> Tryptamine [periplasm] | several | - | - | -
thiosulfate(2-) diffusion extracellular to periplasm | thiosulfate(2-) [extracellular] <-> thiosulfate(2-) [periplasm] | several | - | - | -
thiosulfate transport via ABC system, periplasmatic | ATP [cytoplasm] + H2O [cytoplasm] + thiosulfate(2-) [periplasm] -> ADP [cytoplasm] + H+ [cytoplasm] + phosphate [cytoplasm] + thiosulfate(2-) [cytoplasm] | several | 3.6.3.25 | - | -
tetradecanoate (n-C14:0) diffusion extracellular to periplasm | tetradecanoate (n-C14:0) [extracellular] <-> tetradecanoate (n-C14:0) [periplasm] | several | - | - | -
Tetradecanoate transport via proton symport, periplasmatic | H+ [periplasm] + tetradecanoate (n-C14:0) [periplasm] -> H+ [cytoplasm] + tetradecanoate (n-C14:0) [cytoplasm] | several | - | - | -
uracil diffusion extracellular to periplasm | uracil [extracellular] <-> uracil [periplasm] | several | - | - | -
uracil transport in via proton symport, periplasmatic | H+ [periplasm] + uracil [periplasm] -> H+ [cytoplasm] + uracil [cytoplasm] | several | - | - | -
L-valine diffusion extracellular to periplasm | L-valine [extracellular] <-> L-valine [periplasm] | several | - | - | -
L-valine reversible transport via proton symport, periplasmatic | H+ [periplasm] + L-valine [periplasm] <-> H+ [cytoplasm] + L-valine [cytoplasm] | several | - | - | -
L-Valine Transport in via Sodium Symport, periplasmatic | Sodium [periplasm] + L-valine [periplasm] -> Sodium [cytoplasm] + L-valine [cytoplasm] | several | - | - | -
Xanthine diffusion extracellular to periplasm | Xanthine [extracellular] <-> Xanthine [periplasm] | several | - | - | -
xanthine transport in via proton symport, periplasmatic | H+ [periplasm] + Xanthine [periplasm] -> H+ [cytoplasm] + Xanthine [cytoplasm] | several | - | - | -